Organism: Homo sapiens
Category: Metabolite Pathway / Metabolic

Description:
17-methylnonadecanoylcarnitine is an acylcarnitine. The general role of acylcarnitines is to transport acyl-groups, organic acids and fatty acids, from the cytoplasm into the mitochondria so that they can be broken down to produce energy. As part of this process, 17-methylnonadecanoic acid is first transported into the cell via the long-chain fatty acid transport protein 1 (FATP1). Once inside the cell it undergoes a reaction to form an acyl-CoA derivative called 17-methylnonadecanoyl-CoA. This reaction is facilitated by the long-chain fatty-acid CoA ligase 1 protein, which adds a CoA moiety to appropriate acyl groups. Many acyl-CoA groups will then further react with other zwitterionic compounds such as carnitine (to form acylcarnitines) and amino acids (to form acyl amides). The carnitine needed to form acylcarnitines inside the cell is transported into the cell by the organic cation/carnitine transporter 2. In forming an acylcarnitine derivative, 17-methylnonadecanoyl-CoA reacts with L-carnitine to form 17-methylnonadecanoylcarnitine. This reaction is catalyzed by carnitine O-palmitoyltransferase. This enzyme resides in the mitochondrial outer membrane. While this reaction takes place, the 17-methylnonadecanoylcarnitine is moved into the mitochondrial intermembrane space. Following the reaction, the newly synthesized acylcarnitine is transported into the mitochondrial matrix by a mitochondrial carnitine/acylcarnitine carrier protein found in the mitochondrial inner membrane. Once in the matrix, 17-methylnonadecanoylcarnitine can react with the carnitine O-palmitoyltransferase 2 enzyme found in the mitochondrial inner membrane to once again form 17-methylnonadecanoyl-CoA and L-carnitine. 17-methylnonadecanoyl-CoA then enters into the mitochondrial beta-oxidation pathway to form aceytl-CoA. Acetyl-CoA can go on to enter the TCA cycle, or it can react with L-carnitine to form L-acetylcarnitine in a reaction catalyzed by Carnitine O-acetyltransferase. This reaction can occur in both directions, and L-acetylcarnitine and CoA can react to form acetyl-CoA and L-carnitine in certain circumstances. Finally, acetyl-CoA in the cytosol can be catalyzed by acetyl-CoA carboxylase 1 to form malonyl-CoA, which inhibits the action of carnitine O-palmitoyltransferase 1, thereby preventing 17-methylnonadecanoylcarnitine from forming and thereby preventing it from being transported into the mitochondria.

Reactions among these elements:
1. Malonyl-CoA => Acetyl-CoA + Carbon dioxide; catalysed by Malonyl-CoA decarboxylase, mitochondrial (MLYCD)
2. Acetyl-CoA + L-Carnitine <=> L-Acetylcarnitine + Coenzyme A; catalysed by Carnitine O-acetyltransferase (CRAT)
3. L-Acetylcarnitine + L-Carnitine => Acetyl-CoA + Coenzyme A; catalysed by Carnitine O-acetyltransferase (CRAT)
4. Acetyl-CoA => Malonyl-CoA; catalysed by Acetyl-CoA carboxylase 1 (ACACA)

Proteins:
Carnitine O-palmitoyltransferase 1, liver isoform (CPT1A, P50416); Long-chain fatty acid transport protein 1 (SLC27A1, Q6PCB7); Mitochondrial carnitine/acylcarnitine carrier protein (SLC25A20, O43772); Long-chain-fatty-acid--CoA ligase 1 (ACSL1, P33121); Acetyl-CoA carboxylase 1 (ACACA, Q13085); Malonyl-CoA decarboxylase, mitochondrial (MLYCD, O95822); Carnitine O-palmitoyltransferase 2, mitochondrial (CPT2, P23786); Carnitine O-acetyltransferase (CRAT, P43155); Transporter

Genes in the diagram:
SLC22A5

Compounds and other labels in the diagram:
Acetyl-CoA; Adenosine monophosphate; Adenosine triphosphate; Biotin; Carbon dioxide; Coenzyme A; Fatty Acids; L-Acetylcarnitine; L-Carnitine; Magnesium; Malonyl-CoA; Manganese; Pyrophosphate

References:
PMID 1607358, PMID 8584017, PMID 14702039, PMID 12189492, PMID 7892212

Pathway: Acylcarnitine 17-methylnonadecanoylcarnitine (SMP0123704, PW125160)